Organism: Mus musculus (translated from human by orthology)
Evidence: text mining, prediction, high-throughput screens or automatic expansion of pathway diagrams; not curated as such by hand

Text-mined or predicted regulation:
1. Egr2 (E3 SUMO-protein ligase EGR2) induces transcription of [this gene product] [GEREDB; PMID 11921342]
2. Transcription factors without a cited paper, each regulates transcription of [this gene product]: Batf, Bcl11a, Ctcf, Ebf1, Ep300, Irf4, Mef2a, Nfkb1, Pax5, Rad21, Smc3, Sp1, Spi1, Srf, Tcf12, Zeb1, Znf143 [ENCODE-distal]; Egr1, Foxa1 [PAZAR, DoRothEA confidence D]

Target: Gjb3
Identifier: P28231
Protein name: Gap junction beta-3 protein